L-isoleucine biosynthesis in Alkalibacterium thalassium

Class: Amino-acid biosynthesis. Proteins placed by automatic annotation (unreviewed entries).

Sub-pathway: L-isoleucine from 2-oxobutanoate
Step 4 of 4: branched-chain-amino-acid transaminase (EC 2.6.1.42). Genes: SAMN04488098_104713 (A0A1G9DNG1)
  L-isoleucine + 2-oxoglutarate = (S)-3-methyl-2-oxopentanoate + L-glutamate [RHEA:24801]
  L-valine + 2-oxoglutarate = 3-methyl-2-oxobutanoate + L-glutamate [RHEA:24813]
  L-leucine + 2-oxoglutarate = 4-methyl-2-oxopentanoate + L-glutamate [RHEA:18321]
